Organism: Tepidimonas sediminis. Proteins placed by automatic annotation (unreviewed entries).

Sub-pathway: AMP from IMP
Step 1 of 2: adenylosuccinate synthase (EC 6.3.4.4). Genes: purA (Tsedi_00104, A0A554WUN2)
  IMP + L-aspartate + GTP = N(6)-(1,2-dicarboxyethyl)-AMP + GDP + phosphate + 2 H(+) [RHEA:15753]
Step 2 of 2: adenylosuccinate lyase (EC 4.3.2.2). Genes: purB (Tsedi_00408, A0A554WSZ0)
  N(6)-(1,2-dicarboxyethyl)-AMP = fumarate + AMP [RHEA:16853]
  (2S)-2-[5-amino-1-(5-phospho-beta-D-ribosyl)imidazole-4-carboxamido]succinate = 5-amino-1-(5-phospho-beta-D-ribosyl)imidazole-4-carboxamide + fumarate [RHEA:23920]

Pathway: AMP biosynthesis via de novo pathway (purine metabolism) in Tepidimonas sediminis.
